EMBL GEMs Aerococcus urinaehominis CCUG42038B: Cofactor and Prosthetic Group Biosynthesis
Organism: Aerococcus urinaehominis CCUG42038B
64 reactions and 36 genes.
The model file names no subsystems; reactions are grouped by the subsystem or pathway that their identifiers have in BiGG, VMH, KEGG or MetaCyc, so a group may be only a fragment of its pathway.

- Chorismate + L-Glutamine → 4-amino-4-deoxychorismate + L-Glutamate in the cytosol. 4-amino-4-deoxychorismate synthase (EC 2.6.1.85), no gene assigned.
- 4-amino-4-deoxychorismate → 4-Aminobenzoate + H+ + Pyruvate in the cytosol. 4-aminobenzoate synthase (EC 4.1.3.38), encoded by WP_067980157.1.
- 4-Aminobenzoate + 6-hydroxymethyl-dihydropterin pyrophosphate → Dihydropteroate + Diphosphate in the cytosol. Dihydropteroate synthase (EC 2.5.1.15), no gene assigned.
- ATP + Dihydropteroate + L-Glutamate → ADP + 7,8-Dihydrofolate + H+ + Phosphate in the cytosol. Dihydrofolate synthase (EC 6.3.2.17), encoded by WP_067979672.1.
- 7,8-Dihydrofolate + H+ + NADPH ⇌ NADP+ + 5,6,7,8-Tetrahydrofolate in the cytosol. Dihydrofolate reductase (EC 1.5.1.3), encoded by WP_067977358.1.
- 2-Demethylmenaquinol 8 + S-Adenosyl-L-methionine → S-Adenosyl-L-homocysteine + H+ + Menaquinol 8 in the cytosol. S-adenosylmethione:2-demthylmenaquinole methyltransferase (menaquinone 8) (EC 2.1.1.163), encoded by WP_067979817.1.
- Dethiobiotin + 2 Sulfur ⇌ Biotin + Hydrogen sulfide in the cytosol. Biotin synthase (EC 2.8.1.6), no gene assigned.
- Oxidized glutathione + H+ + NADPH ⇌ 2 Reduced glutathione + NADP+ in the cytosol. Glutathione oxidoreductase (EC 1.8.1.7), encoded by WP_067977440.1.
- GTP + H2O → 2-Amino-4-hydroxy-6-(erythro-1,2,3-trihydroxypropyl)dihydropteridine triphosphate + Formate + H+ in the cytosol. GTP cyclohydrolase I (EC 3.5.4.16), no gene assigned.
- 2-Amino-4-hydroxy-6-(erythro-1,2,3-trihydroxypropyl)dihydropteridine triphosphate + H2O → Dihydroneopterin monophosphate + H+ + Diphosphate in the cytosol. Dihydroneopterin triphosphate pyrophosphatase (EC 3.6.1.67), encoded by WP_067978569.1 or WP_067980806.1 or WP_082702031.1.
- Dihydroneopterin monophosphate + H2O → Dihydroneopterin + Phosphate in the cytosol. Dihydroneopterin monophosphate dephosphorylase (EC 3.6.1.-), encoded by WP_067978569.1 or WP_082702031.1.
- Dihydroneopterin ⇌ 6-hydroxymethyl dihydropterin + Glycolaldehyde in the cytosol. Dihydroneopterin aldolase reversible (EC 4.1.2.25), no gene assigned.
- 6-hydroxymethyl dihydropterin + ATP → 6-hydroxymethyl-dihydropterin pyrophosphate + AMP + H+ in the cytosol. 6-hydroxymethyl-dihydropterin pyrophosphokinase (EC 2.7.6.3), no gene assigned.
- ATP + GTP → AMP + Guanosine 3'-diphosphate 5'-triphosphate + H+ in the cytosol. GTP diphosphokinase (EC 2.7.6.5), encoded by WP_067977170.1 or WP_067980912.1.
- Guanosine 3'-diphosphate 5'-triphosphate + H2O → GTP + Diphosphate in the cytosol. Guanosine 3'-diphosphate 5'-triphosphate 3'-diphosphatase (EC 3.1.7.2), no gene assigned.
- 4-Methyl-5-(2-hydroxyethyl)-thiazole + ATP → 4-Methyl-5-(2-phosphoethyl)-thiazole + ADP + H+ in the cytosol. Hydroxyethylthiazole kinase (EC 2.7.1.50), no gene assigned.
- 2-Methyl-4-amino-5-hydroxymethylpyrimidine diphosphate + 4-Methyl-5-(2-phosphoethyl)-thiazole + H+ → Diphosphate + Thiamin monophosphate in the cytosol. Thiamine-phosphate diphosphorylase (EC 2.5.1.3), no gene assigned.
- ATP + Thiamin monophosphate → ADP + Thiamine diphosphate in the cytosol. Thiamine-phosphate kinase (EC 2.7.4.16), no gene assigned.
- 2 H2O + Thiamine diphosphate → H+ + 2 Phosphate + Thiamin in the cytosol. Acidphosphatase (EC 3.1.3.2), no gene assigned.
- ATP + Thiamin → ADP + H+ + Thiamin monophosphate in the cytosol. Thiamine kinase (EC 2.7.1.89), no gene assigned.
- 4-Amino-5-hydroxymethyl-2-methylpyrimidine + ATP → 4-Amino-2-methyl-5-phosphomethylpyrimidine + ADP + H+ in the cytosol. Hydroxymethylpyrimidine kinase (ATP) (EC 2.7.1.49), encoded by WP_067977775.1.
- 4-Amino-2-methyl-5-phosphomethylpyrimidine + ATP → 2-Methyl-4-amino-5-hydroxymethylpyrimidine diphosphate + ADP in the cytosol. Phosphomethylpyrimidine kinase (EC 2.7.4.7), encoded by WP_067977775.1.
- Isopentenyl diphosphate ⇌ Dimethylallyl diphosphate in the cytosol. Isopentenyl-diphosphate D-isomerase (EC 5.3.3.2), encoded by WP_067980336.1.
- Dimethylallyl diphosphate + Isopentenyl diphosphate → Geranyl diphosphate + Diphosphate in the cytosol. Dimethylallyltranstransferase (EC 2.5.1.1), encoded by WP_067977658.1.
- Geranyl diphosphate + Isopentenyl diphosphate → Farnesyl diphosphate + Diphosphate in the cytosol. Geranyltranstransferase (EC 2.5.1.10), encoded by WP_067977658.1 or WP_082702103.1.
- Farnesyl diphosphate + 5 Isopentenyl diphosphate → All-trans-Octaprenyl diphosphate + 5 Diphosphate in the cytosol. Octaprenyl pyrophosphate synthase (EC 2.5.1.90), no gene assigned.
- 1,4-Dihydroxy-2-naphthoate + All-trans-Octaprenyl diphosphate → 2-Demethylmenaquinone 8 + CO2 + H+ + Diphosphate in the cytosol. 1,4-dihydroxy-2-naphthoate octaprenyltransferase, no gene assigned.
- H+ + Octanoyl-ACP (n-C8:0ACP) → Acyl carrier protein + Octanoate (protein bound) in the cytosol. Lipoyl(octanoyl) transferase, no gene assigned.
- [4Fe-4S] iron-sulfur cluster + 2 S-Adenosyl-L-methionine + H+ + NAD+ + Octanoate (protein bound) → [2Fe-2S] iron-sulfur cluster + 2 5'-Deoxyadenosine + 2 Fe2+ + Lipoate (protein bound) + 2 L-Methionine + NADH in the cytosol. Lipoate synthase, no gene assigned.
- [2Fe-2S] iron-sulfur cluster + S-Adenosyl-L-methionine + Dethiobiotin → [2Fe-1S] desulfurated iron-sulfur cluster + Biotin + 5'-Deoxyadenosine + H+ + L-Methionine in the cytosol. Biotin synthase, no gene assigned.
- [2Fe-1S] desulfurated iron-sulfur cluster + IscS with bound sulfur + IscU scaffold protein → 4 H+ + IscS sulfur acceptor protein + IscU with bound [2Fe-2S] cluster in the cytosol. ISC [2Fe-2S] regeneration, encoded by WP_067979909.1 and WP_067980718.1.
- L-Cysteine + IscS sulfur acceptor protein → L-Alanine + IscS with bound sulfur in the cytosol. ISC Cysteine desulfuration, encoded by WP_067979909.1 or WP_067980132.1.
- L-Alanine + Pyridoxal 5'-phosphate → Pyridoxamine 5'-phosphate + Pyruvate in the cytosol. Alanine transaminase, encoded by WP_067977445.1.
- H2O + O2 + Pyridoxamine 5'-phosphate → Hydrogen peroxide + Ammonium + Pyridoxal 5'-phosphate in the cytosol. Pyridoxamine 5'-phosphate oxidase (EC 1.4.3.5), no gene assigned.
- D-Alanine + Pyridoxal 5'-phosphate → Pyridoxamine 5'-phosphate + Pyruvate in the cytosol. D-alanine transaminase, encoded by WP_067977445.1.
- H2O + Pyridoxal 5'-phosphate → Phosphate + Pyridoxal in the cytosol. Pyridoxal 5-phosphate phosphatase (EC 3.1.3.74), encoded by WP_067980276.1 or WP_082702061.1.
- ATP + Pyridoxal → ADP + H+ + Pyridoxal 5'-phosphate in the cytosol. Pyridoxal kinase (EC 2.7.1.35), no gene assigned.
- FADH2 + 2 Fe2+ + 2 IscS with bound sulfur + IscU with bound [2Fe-2S] cluster → FAD + 6 H+ + 2 IscS sulfur acceptor protein + IscU with two bound [2Fe-2S] clusters in the cytosol. ISC [2Fe-2S] Synthesis II, no gene assigned.
- FADH2 + 2 H+ + IscU with two bound [2Fe-2S] clusters → FAD + IscU with bound [4Fe-4S] cluster in the cytosol. ISC [4Fe-4S] Reduction, encoded by WP_067980718.1.
- 4 H+ + IscU with bound [4Fe-4S] cluster → [4Fe-4S] iron-sulfur cluster + IscU scaffold protein in the cytosol. ISC [4Fe-4S] Transfer, no gene assigned.
- 2 [4Fe-4S] iron-sulfur cluster + 2 H+ + Hydrogen peroxide → 2 [3Fe-4S] damaged iron-sulfur cluster + 2 Fe3+ + 2 H2O in the cytosol. Iron-sulfur cluster damage (peroxide, spontaneous), spontaneous (no gene).
- [3Fe-4S] damaged iron-sulfur cluster + Fe2+ → [4Fe-4S] iron-sulfur cluster in the cytosol. Iron-sulfur cluster repair, no gene assigned.
- 5'-Deoxyadenosine + H2O → 5'-deoxyribose + Adenine in the cytosol. 5'-deoxyadenosine nuclosidase, encoded by WP_067979895.1.
- H2O + NAD+ → AMP + 2 H+ + NMN in the cytosol. NAD diphosphatase (EC 3.6.1.9), encoded by WP_067979228.1.
- ATP + H+ + NMN → NAD+ + Diphosphate in the cytosol. Nicotinamide-nucleotide adenylyltransferase (EC 2.7.7.18), encoded by WP_067979810.1.
- ATP + NAD+ → ADP + H+ + NADP+ in the cytosol. NAD kinase (EC 2.7.1.23), encoded by WP_067979766.1.
- H2O + NADP+ → NAD+ + Phosphate in the cytosol. NADP phosphatase (EC 3.1.3.-), no gene assigned.
- ATP + Deamino-NAD+ + Ammonium → AMP + H+ + NAD+ + Diphosphate in the cytosol. NAD synthase (nh3) (EC 6.3.1.5), encoded by WP_067979103.1.
- H2O + Nicotinamide → Nicotinate + Ammonium in the cytosol. Nicotinamidase (EC 3.5.1.19), encoded by WP_067979897.1.
- O-Succinylbenzoyl-CoA → CoA + 1,4-Dihydroxy-2-naphthoate in the cytosol. Naphthoate synthase (EC 4.1.3.36), no gene assigned.
- ATP + H+ + Octanoate (n-C8:0) → AMP + Octanoate (protein bound) + Diphosphate in the cytosol. Octanoate non-lipoylated apo domain ligase, encoded by WP_067980611.1.
- ATP + (R)-Pantothenate → D-4'-Phosphopantothenate + ADP + H+ in the cytosol. Pantothenate kinase (EC 2.7.1.33), encoded by WP_067980160.1 or WP_067980206.1.
- D-4'-Phosphopantothenate + CTP + L-Cysteine → N-((R)-4-Phosphopantothenoyl)-L-cysteine + CMP + H+ + Diphosphate in the cytosol. Phosphopantothenate-cysteine ligase (EC 6.3.2.5), encoded by WP_067978027.1.
- N-((R)-4-Phosphopantothenoyl)-L-cysteine + H+ → CO2 + Pantetheine 4'-phosphate in the cytosol. Phosphopantothenoylcysteine decarboxylase (EC 4.1.1.36), encoded by WP_067978027.1.
- ATP + H+ + Pantetheine 4'-phosphate → Dephospho-CoA + Diphosphate in the cytosol. Pantetheine-phosphate adenylyltransferase (EC 2.7.7.3), encoded by WP_067980857.1.
- ATP + Dephospho-CoA → ADP + CoA + H+ in the cytosol. Dephospho-CoA kinase (EC 2.7.1.24), encoded by WP_067979694.1.
- ATP + Riboflavin → ADP + FMN + H+ in the cytosol. Riboflavin kinase (EC 2.7.1.26), encoded by WP_067977561.1.
- ATP + FMN + H+ → FAD + Diphosphate in the cytosol. FMN adenylyltransferase (EC 2.7.7.2), encoded by WP_067977561.1.
- FMN + H+ + NADH → Reduced FMN + NAD+ in the cytosol. FMN reductase (EC 1.5.1.42), encoded by WP_067979070.1 or WP_067980627.1.
- FMN + H+ + NADPH → Reduced FMN + NADP+ in the cytosol. FMN reductase (EC 1.5.1.39), encoded by WP_067979070.1.
- 4-Hydroxy-L-threonine + ATP → ADP + H+ + O-Phospho-4-hydroxy-L-threonine in the cytosol. 4-Hydroxy-L-threonine kinase (EC 2.7.1), no gene assigned.
- H2O + O-Phospho-4-hydroxy-L-threonine → 4-Hydroxy-L-threonine + Phosphate in the cytosol. 4-Hydroxy-L-threonine synthase (EC 4.2.3.1), encoded by WP_067978043.1.
- H2O + Pyridoxine 5'-phosphate → Phosphate + Pyridoxine in the cytosol. Pyridoxine 5-phosphate phosphatase (EC 3.1.3.74), encoded by WP_082702061.1.
- ATP + Pyridoxine → ADP + H+ + Pyridoxine 5'-phosphate in the cytosol. Pyridoxine kinase (EC 2.7.1.35), no gene assigned.